Organism: Hungatella effluvii. Proteins placed by automatic annotation (unreviewed entries).

Sub-pathway: D-fructose 6-phosphate from N-acetylneuraminate
Step 3 of 5: N-acylglucosamine-6-phosphate 2-epimerase (EC 5.1.3.9). Genes: nanE (DFR60_102375, A0A2V3YFF8)
  an N-acyl-D-glucosamine 6-phosphate = an N-acyl-D-mannosamine 6-phosphate [RHEA:23932]
Step 5 of 5: glucosamine-6-phosphate deaminase (EC 3.5.99.6). Genes: nagB (DFR60_13316, A0A2V3Y7Y1)
  alpha-D-glucosamine 6-phosphate + H2O = beta-D-fructose 6-phosphate + NH4(+) [RHEA:12172]

Pathway: N-acetylneuraminate degradation (amino-sugar metabolism) in Hungatella effluvii.
